Pathway: Novobiocin biosynthesis - Pukyongiella litopenaei
KEGG pathway thas00401
Organism: Pukyongiella litopenaei (Prokaryotes > Bacteria > Alphaproteobacteria > Pukyongiella)
Genes are placed on KEGG's reference pathway by orthology. The organism may not use every step.
Class: Metabolism > Biosynthesis of other secondary metabolites

[Reactions]
- L-Tyrosine <=> 3-(4-Hydroxyphenyl)pyruvate. L-Tyrosine + 2-Oxoglutarate <=> 3-(4-Hydroxyphenyl)pyruvate + L-Glutamate (R00734, EC 2.6.1.1, 2.6.1.9). Catalysed by aspartate aminotransferase: C6Y53_01660, C6Y53_06760; aspartate aminotransferase: C6Y53_14895; histidinol-phosphate aminotransferase: C6Y53_02410, C6Y53_03740.
- Prephenate => 3-(4-Hydroxyphenyl)pyruvate. Prephenate + NAD+ <=> 3-(4-Hydroxyphenyl)pyruvate + CO2 + NADH + H+ (R01728, EC 1.3.1.12). Catalysed by cyclohexadieny/prephenate dehydrogenase: C6Y53_03735.
